A KEGG organism pathway
Organism: Legionella waltersii (Prokaryotes > Bacteria > other Gammaproteobacteria > Legionella)
Derived from the reference map by orthology, which does not show that the pathway is active here.

Reactions
* Succinate + Quinone => Fumarate + Hydroquinone. Quinone + Succinate <=> Hydroquinone + Fumarate (R02164, EC 1.3.5.1). Catalysed by succinate dehydrogenase flavoprotein subunit: sdhA (SAMEA4504053_0860); succinate dehydrogenase iron-sulfur subunit: sdhB (SAMEA4504053_0861); succinate dehydrogenase cytochrome b subunit: sdhC (SAMEA4504053_0858); succinate dehydrogenase membrane anchor subunit: sdhD (SAMEA4504053_0859).
* Ubiquinone + NADH + H+ => Ubiquinol + NAD+. Ubiquinone + NADH + H+ + 4 H+ <=> Ubiquinol + NAD+ + 4 H+ (R11945, EC 7.1.1.2). Catalysed by NADH-quinone oxidoreductase subunit A: nuoA (SAMEA4504053_3289); NADH-quinone oxidoreductase subunit B: nuoB (SAMEA4504053_3288); NADH-quinone oxidoreductase subunit C: nuoC (SAMEA4504053_3287); NADH-quinone oxidoreductase subunit D: nuoD (SAMEA4504053_3286); NADH-quinone oxidoreductase subunit E: nqo2 (SAMEA4504053_3285); NADH-quinone oxidoreductase subunit F: nqo1 (SAMEA4504053_3284); NADH-quinone oxidoreductase subunit G: nuoG (SAMEA4504053_3283); NADH-quinone oxidoreductase subunit H: nuoH (SAMEA4504053_3282); NADH-quinone oxidoreductase subunit I: nuoI (SAMEA4504053_3281); NADH-quinone oxidoreductase subunit J: nuoJ (SAMEA4504053_3280); NADH-quinone oxidoreductase subunit K: nuoK (SAMEA4504053_3279); NADH-quinone oxidoreductase subunit L: nuoL_2 (SAMEA4504053_3278); NADH-quinone oxidoreductase subunit M: nuoM (SAMEA4504053_3277); NADH-quinone oxidoreductase subunit N: nuoN (SAMEA4504053_3276).

Other genes on the map
* petA (SAMEA4504053_3209): ubiquinol-cytochrome c reductase, iron-sulfur subunit [K00411; EC 7.1.1.8]
* qcrB (SAMEA4504053_3208): ubiquinol-cytochrome c reductase cytochrome b subunit [K00412]
* petC (SAMEA4504053_3207): ubiquinol-cytochrome c reductase cytochrome c1 subunit [K00413]
* ctaB (SAMEA4504053_0729): protoheme IX farnesyltransferase [K02257; EC 2.5.1.141]
* cyoD (SAMEA4504053_2865): cytochrome o ubiquinol oxidase subunit IV [K02300]
* ctaE (SAMEA4504053_3424): cytochrome c oxidase subunit III [K02276; EC 7.1.1.9]
* cyoB_2 (SAMEA4504053_3426): cytochrome c oxidase subunit I [K02274; EC 7.1.1.9]
* cyoA_2 (SAMEA4504053_3427): cytochrome c oxidase subunit II [K02275; EC 7.1.1.9]
* ctaG (SAMEA4504053_3425): cytochrome c oxidase, assembly transmembrane protein CoxG [K02258]
* SAMEA4504053_0728: cytochrome c oxidase assembly protein [K02259; EC 1.17.99.9]
* cyoC (SAMEA4504053_2866): cytochrome o ubiquinol oxidase subunit III cyoC [K02299]
* cyoB_1 (SAMEA4504053_2867): cytochrome o ubiquinol oxidase subunit I [K02298; EC 7.1.1.3]
* cyoA_1 (SAMEA4504053_2868): cytochrome o ubiquinol oxidase subunit II [K02297; EC 7.1.1.3]
* cydA (SAMEA4504053_1426): cytochrome bd-I oxidase subunit I [K00425; EC 7.1.1.7]
* cydB_1 (SAMEA4504053_1427): cytochrome D ubiquinol oxidase subunit II [K00426; EC 7.1.1.7]
* cydB_2 (SAMEA4504053_2748): cytochrome D ubiquinol oxidase subunit II, cyanide insensitive [K00426; EC 7.1.1.7]
* SAMEA4504053_1428: Predicted outer membrane lipoprotein [K00424; EC 7.1.1.7]
* atpA_1 (SAMEA4504053_0224): F-type H -transporting ATPase alpha chain [K02111; EC 7.1.2.2, 7.2.2.1]
* atpA_2 (SAMEA4504053_3495): ATP synthase F1 subunit alpha [K02111; EC 7.1.2.2, 7.2.2.1]
* atpD_1 (SAMEA4504053_0230): F0F1 ATP synthase subunit beta [K02112; EC 7.1.2.2, 7.2.2.1]
* atpD_2 (SAMEA4504053_3493): H+-transporting ATP synthase beta chain [K02112; EC 7.1.2.2, 7.2.2.1]
* SAMEA4504053_0223: putative ATP synthase F1, gamma subunit [K02115]
* atpG (SAMEA4504053_3494): F-type H -transporting ATPase gamma chain [K02115]
* atpH (SAMEA4504053_3496): ATP synthase F1 subunit delta [K02113]
* atpC_1 (SAMEA4504053_0229): F-type H -transporting ATPase epsilon chain [K02114]
* atpC_2 (SAMEA4504053_3492): F1 sector of membrane-bound ATP synthase, epsilon subunit [K02114]
* atpB_1 (SAMEA4504053_0227): F0F1 ATP synthase subunit A [K02108]
* atpB_2 (SAMEA4504053_3499): ATP synthase F0 subunit A [K02108]
* atpF_1 (SAMEA4504053_0225): F-type H -transporting ATPase b chain [K02109]
* atpF_2 (SAMEA4504053_3497): H+-transporting ATP synthase chain b [K02109]
* atpE_1 (SAMEA4504053_0226): ATP synthase C subunit (H transporting ATP synthase) [K02110]
* atpE_2 (SAMEA4504053_3498): H+-transporting ATP synthase chain c [K02110]
* ppa (SAMEA4504053_3265): inorganic pyrophosphatase [K01507; EC 3.6.1.1]
* ppk (SAMEA4504053_0615): polyphosphate kinase [K00937; EC 2.7.4.1]

Compounds on the reference map, across all species
H2O; ATP; NAD+; NADH; Oxygen; ADP; Orthophosphate; Diphosphate; Succinate; H+; Fumarate; Triphosphate

This pathway is Oxidative phosphorylation - Legionella waltersii.
KEGG pathway lwa00190
Class: Metabolism > Energy metabolism

Modules complete in this genome
* Cytochrome bd ubiquinol oxidase (M00153)
* NADH:quinone oxidoreductase, prokaryotes (M00144)
* Succinate dehydrogenase, prokaryotes (M00149)
* Cytochrome bc1 complex respiratory unit (M00151)
* Cytochrome c oxidase, prokaryotes (M00155)
* Cytochrome o ubiquinol oxidase (M00417)
* F-type ATPase, prokaryotes and chloroplasts (M00157)
